NAD(+) biosynthesis in Marinithermofilum abyssi

Class: Cofactor biosynthesis. Proteins placed by automatic annotation (unreviewed entries).

Sub-pathway: iminoaspartate from L-aspartate (oxidase route)
Step 1 of 1: L-aspartate oxidase (EC 1.4.3.16). Genes: nadB (GCM10011571_23100, A0A8J2YAV4)
  L-aspartate + O2 = iminosuccinate + H2O2 [RHEA:25876]

Sub-pathway: nicotinate D-ribonucleotide from nicotinate
Step 1 of 1: nicotinate phosphoribosyltransferase (EC 6.3.4.21). Genes: GCM10011571_06070 (A0A8J2VEA6)
  5-phospho-alpha-D-ribose 1-diphosphate + nicotinate + ATP + H2O = nicotinate beta-D-ribonucleotide + ADP + phosphate + diphosphate [RHEA:36163]

Sub-pathway: quinolinate from L-kynurenine
Step 2 of 3: kynureninase (EC 3.7.1.3). Genes: kynU (GCM10011571_29580, A0A8J2VJP3)
  L-kynurenine + H2O = anthranilate + L-alanine + H(+) [RHEA:16813]
  3-hydroxy-L-kynurenine + H2O = 3-hydroxyanthranilate + L-alanine + H(+) [RHEA:25143]

Sub-pathway: quinolinate from iminoaspartate
Step 1 of 1: quinolinate synthase (EC 2.5.1.72). Genes: nadA (GCM10011571_23080, A0A8J2YD10)
  iminosuccinate + dihydroxyacetone phosphate = quinolinate + phosphate + 2 H2O + H(+) [RHEA:25888]

Sub-pathway: nicotinate D-ribonucleotide from quinolinate
Step 1 of 1: nicotinate-nucleotide diphosphorylase (carboxylating) (EC 2.4.2.19). Genes: nadC (GCM10011571_23090, A0A8J2VFH6)
  nicotinate beta-D-ribonucleotide + CO2 + diphosphate = quinolinate + 5-phospho-alpha-D-ribose 1-diphosphate + 2 H(+) [RHEA:12733]

Sub-pathway: deamido-NAD(+) from nicotinate D-ribonucleotide
Step 1 of 1: nicotinate-nucleotide adenylyltransferase (EC 2.7.7.18). Genes: nadD (GCM10011571_14550, A0A8J2YAH6)
  nicotinate beta-D-ribonucleotide + ATP + H(+) = deamido-NAD(+) + diphosphate [RHEA:22860]

Sub-pathway: NAD(+) from deamido-NAD(+) (ammonia route)
Step 1 of 1: NAD(+) synthase (EC 6.3.1.5). Genes: nadE (GCM10011571_20990, A0A8J2VFC1)
  deamido-NAD(+) + NH4(+) + ATP = AMP + diphosphate + NAD(+) + H(+) [RHEA:21188]
